Arfgap3
Organism: Mus musculus (translated from human by orthology)
Evidence: text mining, prediction, high-throughput screens or automatic expansion of pathway diagrams; not curated as such by hand
Identifier: Q9D8S3
Protein name: ADP-ribosylation factor GTPase-activating protein 3

Text-mined or predicted regulation:
Phosphorylation at Ser143 by Egf [BEL-Large-Corpus; PMID 17081983]
Phosphorylation at Tyr349 by Insr [KEA; PMID 17570479]